Nitrate reduction (assimilation) in Paenibacillus etheri

Class: Nitrogen metabolism. Proteins placed by automatic annotation (unreviewed entries).

Other members. Genes: UQ64_08960 (A0A0W1B096)
